Degradation of flavonoids - Kosakonia oryzendophytica
KEGG pathway koo00946
Organism: Kosakonia oryzendophytica (Prokaryotes > Bacteria > Enterobacteria > Kosakonia)
Derived from the reference map by orthology, which does not show that the pathway is active here.
Only part of this genome's gene assignments is listed here.
Class: Metabolism > Biosynthesis of other secondary metabolites

Flavonoids are polyphenolic compounds with the C6-C3-C6 skeleton structure. Natural flavonoids, including their O-glycoside and C-glycoside forms, are synthesized as plant secondary metabolites and thus ubiquitously found in foods of plant origin. Because of the potential health benefits of dietary flavonoids, there has been much interest in characterizing the involvement of gut microbiome and identifying key metabolites and their interactions. For example, equol metabolized from soy products is known to have estrogenic activity.

Reactions:
Daidzin => Daidzein. Daidzin + H2O <=> Daidzein + beta-D-Glucose (R13051, EC 3.2.1.21). Catalysed by beta-glucosidase: bglX (O9K67_08340).
Genistin => Genistein. Genistin + H2O <=> Genistein + beta-D-Glucose (R13052, EC 3.2.1.21). Catalysed by beta-glucosidase: bglX.
Isoquercitrin => Quercetin. Isoquercitrin + H2O <=> Quercetin + beta-D-Glucose (R13065, EC 3.2.1.21). Catalysed by beta-glucosidase: bglX.
Naringenin 7-O-beta-D-glucoside => Naringenin. Naringenin 7-O-beta-D-glucoside + H2O <=> Naringenin + beta-D-Glucose (R13081, EC 3.2.1.21). Catalysed by beta-glucosidase: bglX.
